Pathway: Streptomycin biosynthesis - Kocuria flava
KEGG pathway kfv00521
Organism: Kocuria flava (Prokaryotes > Bacteria > Actinomycetota > Kocuria)
The steps and any description are KEGG's general ones. This genome's genes are matched to them by orthology.
Class: Metabolism > Biosynthesis of other secondary metabolites

Reactions:
  dTDP-glucose => dTDP-4-oxo-6-deoxy-D-glucose. dTDP-glucose <=> dTDP-4-oxo-6-deoxy-D-glucose + H2O (R06513, EC 4.2.1.46). Catalysed by dTDP-glucose 4,6-dehydratase: AS188_09950.
  D-Glucose 1-phosphate <=> D-Glucose 6-phosphate (R08639, EC 5.4.2.2). Catalysed by phosphoglucomutase: AS188_05885.
  D-Glucose 6-phosphate <=> 1D-myo-Inositol 3-phosphate (R07324, EC 5.5.1.4). Catalysed by myo-inositol-1-phosphate synthase: AS188_13810.
  1D-myo-Inositol 3-phosphate => myo-Inositol. 1D-myo-Inositol 3-phosphate + H2O <=> myo-Inositol + Orthophosphate (R01187, EC 3.1.3.25). Catalysed by myo-inositol-1(or 4)-monophosphatase: AS188_08090.
  myo-Inositol => 2,4,6/3,5-Pentahydroxycyclohexanone. myo-Inositol + NAD+ <=> 2,4,6/3,5-Pentahydroxycyclohexanone + NADH + H+ (R01183, EC 1.1.1.18). Catalysed by myo-inositol 2-dehydrogenase / D-chiro-inositol 1-dehydrogenase: AS188_00950, AS188_06735, AS188_06785, AS188_06790.
